# RNA biosynthesis > transcriptional regulation > B3  transcription factor superfamily > transcription factor (REM)

Organism: Marchantia polymorpha
Source: MapMan bin assignment (PLAZA 5.0)

Genes assigned to this bin (1):
- Mapoly0015s0164

Identifier: 15.5.5.2
Parent bin: RNA biosynthesis > transcriptional regulation > B3  transcription factor superfamily
